Target: Bloc1s5
Organism: Rattus norvegicus (translated from human by orthology)
Evidence: text mining, prediction, high-throughput screens or automatic expansion of pathway diagrams; not curated as such by hand
Identifier: B2GV52
Protein name: Biogenesis of lysosome-related organelles complex 1 subunit 5

Text-mined or predicted regulation:
Spi1 induces transcription of Bloc1s5 [ExTRI; PMID 9858537]
Transcription factors without a cited paper, each regulates transcription of Bloc1s5: A0A8I5ZMQ8 [ARACNe-GTEx, PAZAR, DoRothEA confidence D]; A6HTZ6, Yy1 [ENCODE-proximal]; Esr1, Fos, Foxa1, Gata2, Gata3, Mitf, Tal1, Tfap2c, Zfp263 [PAZAR, DoRothEA confidence D]; Hnf4a [ENCODE-proximal, HOCOMOCO, JASPAR, PAZAR, DoRothEA confidence C]